EMBL GEMs Brevibacillus thermoruber 423: Lipids
Organism: Brevibacillus thermoruber 423
7 reactions and 13 genes.
The model file names no subsystems; reactions are grouped by the subsystem or pathway that their identifiers have in BiGG, VMH, KEGG or MetaCyc, so a group may be only a fragment of its pathway.

1. Acetyl CoA C acyltransferase  decanoyl CoA, EC 2.3.1.16
   Acetyl-CoA + Decanoyl CoA ⇌ 3-Oxododecanoyl-CoA + Coenzyme A  (cytosol)
   Genes: WP_029098300.1

2. Acetyl CoA C acyltransferase  dodecanoyl CoA
   Acetyl-CoA + Dodecanoyl CoA n C120CoA ⇌ 3-Oxotetradecanoyl-CoA + Coenzyme A  (cytosol)
   Genes: WP_029098300.1

3. Acyl CoA dehydrogenase  2 methylbutnoyl CoA, EC 1.3.99.2
   O2 + 2 2-Methylbutanoyl-CoA → 2 H2O + 2 Trans-2-Methylbut-2-enoyl-CoA  (cytosol)
   Genes: WP_029097283.1 or WP_029098301.1

4. Acyl CoA dehydrogenase  decanoyl CoA, EC 1.1.1, 1.3.99.3
   Nicotinamide adenine dinucleotide + Decanoyl CoA ⇌ Trans-Dec-2-enoyl-CoA + H+ + Nicotinamide adenine dinucleotide - reduced  (cytosol)
   Genes: WP_029100413.1 or WP_029100414.1

5. Acyl CoA dehydrogenase  dodecanoyl CoA
   Nicotinamide adenine dinucleotide + Dodecanoyl CoA n C120CoA ⇌ H+ + Nicotinamide adenine dinucleotide - reduced + Trans Dodec 2 enoyl CoA  (cytosol)
   Genes: WP_029100413.1 or WP_029100414.1

6. 3 hydroxyacyl CoA dehydrogenase
   Nicotinamide adenine dinucleotide + 3-Hydroxy-2-methylpropanoate → H+ + Nicotinamide adenine dinucleotide - reduced + S Methylmalonate semialdehyde  (cytosol)
   Genes: WP_029098299.1

7. B-ketoacyl synthetase (n-C14:0), EC 2.3.1.41
   Acetyl-CoA + 17 H+ + 6 Malonyl-CoA + 12 Nicotinamide adenine dinucleotide phosphate - reduced → 6 CO2 + 7 Coenzyme A + 5 H2O + 12 Nicotinamide adenine dinucleotide phosphate + Tetradecanoate (n-C14:0)  (cytosol)
   Genes: (WP_029100161.1 and WP_029100165.1) or (WP_029097489.1 and WP_029100162.1 and WP_029100163.1 and WP_029100165.1 and WP_029100342.1 and WP_029100613.1)

Genes: WP_029098300.1, WP_029097283.1, WP_029098301.1, WP_029100413.1, WP_029100414.1, WP_029098299.1, WP_029100161.1, WP_029100165.1, WP_029097489.1, WP_029100162.1, WP_029100163.1, WP_029100342.1, WP_029100613.1